One subsystem of AGORA2 Veillonella denticariosi JCM 15641, a genome-scale metabolic model of Veillonella denticariosi JCM 15641, version 2.01: 10 reactions and 10 genes.

1. 3-deoxy-D-arabino-heptulosonate 7-phosphate synthetase, EC 4.1.2.15
   D-Erythrose 4-phosphate + H2O + Phosphoenolpyruvate -> 2-Dehydro-3-deoxy-D-arabino-heptonate 7-phosphate + phosphate  (cytosol)
   Genes: VEHSUH05_RS03725 and unknown genes
   MetaNetX MNXR1486

2. 3-dehydroquinate synthase, EC 4.2.3.4
   2-Dehydro-3-deoxy-D-arabino-heptonate 7-phosphate -> 3-Dehydroquinate + phosphate  (cytosol)
   Genes: VEHSUH05_RS03730
   MetaNetX MNXR1594

3. 3-dehydroquinate dehydratase, irreversible, EC 4.2.1.10
   3-Dehydroquinate -> 3-Dehydroshikimate + H2O  (cytosol)
   Genes: VEHSUH05_RS03755
   MetaNetX MNXR55233

4. shikimate dehydrogenase, EC 1.1.1.25
   3-Dehydroshikimate + H+ + NADPH <-> NADP+ + Shikimate  (cytosol)
   Genes: VEHSUH05_RS03750
   MetaNetX MNXR55917

5. shikimate kinase, EC 2.7.1.71
   ATP + Shikimate -> ADP + H+ + Shikimate 5-phosphate  (cytosol)
   Genes: VEHSUH05_RS06355 or VEHSUH05_RS03750
   MetaNetX MNXR4842

6. 3-phosphoshikimate 1-carboxyvinyltransferase, EC 2.5.1.19
   Phosphoenolpyruvate + Shikimate 5-phosphate <-> 5-O-(1-Carboxyvinyl)-3-phosphoshikimate + phosphate  (cytosol)
   Genes: VEHSUH05_RS03735
   MetaNetX MNXR4464

7. chorismate synthase, EC 4.2.3.5
   5-O-(1-Carboxyvinyl)-3-phosphoshikimate -> chorismate + phosphate  (cytosol)
   Genes: VEHSUH05_RS03740
   MetaNetX MNXR1160

8. L-arogenate:2-oxoglutarate aminotransferase, EC 2.6.1.57
   L-Arogenate + Oxaloacetate <-> L-aspartate + Prephenate  (cytosol)
   Genes: VEHSUH05_RS07920 or VEHSUH05_RS00400
   MetaNetX MNXR8691

9. prephenate dehydratase, EC 4.2.1.51
   H+ + Prephenate -> CO2 + H2O + keto-phenylpyruvate  (cytosol)
   Genes: VEHSUH05_RS03745
   MetaNetX MNXR4404

10. Phenylalanine Transaminase, EC 2.6.1.1, 2.6.1.42, 2.6.1.5, 2.6.1.57, 2.6.1.58, 2.6.1.9
   2-Oxoglutarate + L-phenylalanine <-> L-glutamate + keto-phenylpyruvate  (cytosol)
   Genes: VEHSUH05_RS07920 or (VEHSUH05_RS00400 and VEHSUH05_RS00400)
   Rhea 25155; KEGG R00694; MetaNetX MNXR102631

Subsystem: Phenylalanine metabolism